A KEGG organism pathway
Organism: Nocardia seriolae (Prokaryotes > Bacteria > Actinomycetota > Nocardia)
The steps and any description are KEGG's general ones. This genome's genes are matched to them by orthology.

[Reactions]
* 2-Hydroxy-5-methyl-1-naphthoate => 2,7-Dihydroxy-5-methyl-1-naphthoate. 2-Hydroxy-5-methyl-1-naphthoate + 2 Reduced ferredoxin + 2 H+ + Oxygen <=> 2,7-Dihydroxy-5-methyl-1-naphthoate + 2 Oxidized ferredoxin + H2O (R10796, EC 1.14.15.31). Catalysed by 2-hydroxy-5-methyl-1-naphthoate 7-hydroxylase: NS506_02937, NS506_04941.

[Other genes on the map]
* NS506_02437: Microsomal epoxide hydrolase [K21159]
* NS506_02438: Microsomal epoxide hydrolase [K21159]
* NS506_04498: Microsomal epoxide hydrolase [K21159]
* NS506_05208: Microsomal epoxide hydrolase [K21159]
* NS506_05142: Microsomal epoxide hydrolase [K21159]
* NS506_01434: Microsomal epoxide hydrolase [K21159]
* NS506_01997: Microsomal epoxide hydrolase [K21159]
* NS506_01193: Microsomal epoxide hydrolase [K21159]
* NS506_07085: Microsomal epoxide hydrolase [K21159]

This pathway is Biosynthesis of enediyne antibiotics - Nocardia seriolae.
KEGG pathway nsr01059
Class: Metabolism > Metabolism of terpenoids and polyketides
